D-alanine biosynthesis in Polaribacter vadi

Class: Amino-acid biosynthesis. Proteins placed by automatic annotation (unreviewed entries).

Sub-pathway: D-alanine from L-alanine
Step 1 of 1: alanine racemase (EC 5.1.1.1). Genes: LPB3_12915 (A0A1B8TU05)
  L-alanine = D-alanine [RHEA:20249]
